MapMan bin: Photosynthesis > photophosphorylation > chlororespiration > NADH dehydrogenase-like (NDH) complex > membrane subcomplex M > component NdhC
Species: Olea europaea
Database: MapMan bin assignment (PLAZA 5.0)
Identifier: 1.1.8.1.1.3
Parent bin: Photosynthesis > photophosphorylation > chlororespiration > NADH dehydrogenase-like (NDH) complex > membrane subcomplex M

Genes assigned to this bin (1):
- Oeu028781.1
